Limonene and pinene degradation - Lacrimispora sinapis
KEGG pathway lsia00903
Organism: Lacrimispora sinapis (Prokaryotes > Bacteria > Clostridia > Lacrimispora)
Genes are placed on KEGG's reference pathway by orthology. The organism may not use every step.
Only part of this genome's gene assignments is listed here.
Class: Metabolism > Metabolism of terpenoids and polyketides

[Reactions]
Perillyl aldehyde => Perillic acid. Perillyl aldehyde + H2O + NAD+ <=> Perillic acid + NADH + H+ (R06366, EC 1.2.1.3). Catalysed by aldehyde dehydrogenase (NAD+): VIG27_16470.
